Organism: Calidithermus terrae. Proteins placed by automatic annotation (unreviewed entries).

Other members. Genes: punA (Mterra_04053, A0A399DQV1)

Pathway: purine nucleoside salvage (purine metabolism) in Calidithermus terrae.
